Lipid metabolism > glycerolipid biosynthesis > triacylglycerol > acyl-CoA:diacylglycerol acyltransferase activities > acyl-CoA:diacylglycerol acyltransferase (DGAT2)
Zostera marina, MapMan bin assignment (PLAZA 5.0)

Identifier: 5.2.3.1.2
Parent bin: Lipid metabolism > glycerolipid biosynthesis > triacylglycerol > acyl-CoA:diacylglycerol acyltransferase activities

Genes assigned to this bin (1):
- Zosma03g07210
